A KEGG organism pathway
Organism: Pseudoxanthomonas japonensis (Prokaryotes > Bacteria > other Gammaproteobacteria > Pseudoxanthomonas)
Projected from a reference pathway through KEGG orthologs, so not all of it need apply to this organism.
Only part of this genome's gene assignments is listed here.

## Reactions
* 2-Hydroxy-5-methyl-cis,cis-muconic semialdehyde => 2-Hydroxy-5-methyl-cis,cis-muconate. 2-Hydroxy-5-methyl-cis,cis-muconic semialdehyde + NAD+ + H2O <=> 2-Hydroxy-5-methyl-cis,cis-muconate + NADH + H+ (R05353, EC 1.2.1.85). Catalysed by aminomuconate-semialdehyde/2-hydroxymuconate-6-semialdehyde dehydrogenase: LAG73_06440.

Name of this pathway: Xylene degradation - Pseudoxanthomonas japonensis
KEGG pathway pjp00622
Class: Metabolism > Xenobiotics biodegradation and metabolism
